EMBL GEMs Halolactibacillus miurensis DSM 17074: Transport, Inner Membrane
Organism: Halolactibacillus miurensis DSM 17074
68 reactions and 34 genes.
The model file names no subsystems; reactions are grouped by the subsystem or pathway that their identifiers have in BiGG, VMH, KEGG or MetaCyc, so a group may be only a fragment of its pathway.

1. 1,2 diacylglycerol transport via flipping (periplasm to cytoplasm, n-C12:0) (12DGR120tipp)
   1,2-Diacyl-sn-glycerol (didodecanoyl, n-C12:0) [periplasm] -> 1,2-Diacyl-sn-glycerol (didodecanoyl, n-C12:0) [cytosol]

2. 1,2 diacylglycerol transport via flipping (periplasm to cytoplasm, n-C14:0) (12DGR140tipp)
   1,2-Diacyl-sn-glycerol (ditetradecanoyl, n-C14:0) [periplasm] -> 1,2-Diacyl-sn-glycerol (ditetradecanoyl, n-C14:0) [cytosol]

3. 1,2 diacylglycerol transport via flipping (periplasm to cytoplasm, n-C16:1) (12DGR161tipp)
   1,2-Diacyl-sn-glycerol (dihexadec-9-enoyl, n-C16:1) [periplasm] -> 1,2-Diacyl-sn-glycerol (dihexadec-9-enoyl, n-C16:1) [cytosol]

4. 1,2 diacylglycerol transport via flipping (periplasm to cytoplasm, n-C18:0) (12DGR180tipp)
   1,2-Diacyl-sn-glycerol (dioctadecanoyl, n-C18:0) [periplasm] -> 1,2-Diacyl-sn-glycerol (dioctadecanoyl, n-C18:0) [cytosol]

5. 1,2 diacylglycerol transport via flipping (periplasm to cytoplasm, n-C18:1) (12DGR181tipp)
   1,2-Diacyl-sn-glycerol (dioctadec-11-enoyl, n-C18:1) [periplasm] -> 1,2-Diacyl-sn-glycerol (dioctadec-11-enoyl, n-C18:1) [cytosol]

6. 2-Acyl-sn-glycero-3-phosphatidate (n-C14:0) transporter via facilitated diffusion (periplasm) (2AGPA140tipp)
   2-tetradecanoyl-sn-glycerol 3-phosphate [periplasm] -> 2-tetradecanoyl-sn-glycerol 3-phosphate [cytosol]

7. 2-Acyl-sn-glycero-3-phosphatidate (n-C14:1) transporter via facilitated diffusion (periplasm) (2AGPA141tipp)
   2-tetradec-7-enoyl-sn-glycerol 3-phosphate [periplasm] -> 2-tetradec-7-enoyl-sn-glycerol 3-phosphate [cytosol]

8. 2-Acyl-sn-glycero-3-phosphatidate (n-C16:0) transporter via facilitated diffusion (periplasm) (2AGPA160tipp)
   2-hexadecanoyl-sn-glycerol 3-phosphate [periplasm] -> 2-hexadecanoyl-sn-glycerol 3-phosphate [cytosol]

9. 2-Acyl-sn-glycero-3-phosphatidate (n-C16:1) transporter via facilitated diffusion (periplasm) (2AGPA161tipp)
   2-hexadec-9-enoyl-sn-glycerol 3-phosphate [periplasm] -> 2-hexadec-9-enoyl-sn-glycerol 3-phosphate [cytosol]

10. 2-Acyl-sn-glycero-3-phosphoethanolamine (n-C12:0) transporter via facilitated diffusion (periplasm) (2AGPE120tipp)
   2-Acyl-sn-glycero-3-phosphoethanolamine (n-C12:0) [periplasm] -> 2-Acyl-sn-glycero-3-phosphoethanolamine (n-C12:0) [cytosol]

11. 2-Acyl-sn-glycero-3-phosphoethanolamine (n-C14:0) transporter via facilitated diffusion (periplasm) (2AGPE140tipp)
   2-Acyl-sn-glycero-3-phosphoethanolamine (n-C14:0) [periplasm] -> 2-Acyl-sn-glycero-3-phosphoethanolamine (n-C14:0) [cytosol]

12. 2-Acyl-sn-glycero-3-phosphoethanolamine (n-C16:0) transporter via facilitated diffusion (periplasm) (2AGPE160tipp)
   2-Acyl-sn-glycero-3-phosphoethanolamine (n-C16:0) [periplasm] -> 2-Acyl-sn-glycero-3-phosphoethanolamine (n-C16:0) [cytosol]

13. 2-Acyl-sn-glycero-3-phosphoethanolamine (n-C18:0) transporter via facilitated diffusion (periplasm) (2AGPE180tipp)
   2-Acyl-sn-glycero-3-phosphoethanolamine (n-C18:0) [periplasm] -> 2-Acyl-sn-glycero-3-phosphoethanolamine (n-C18:0) [cytosol]

14. 2-Acyl-sn-glycero-3-phosphoethanolamine (n-C18:1) transporter via facilitated diffusion (periplasm) (2AGPE181tipp)
   2-Acyl-sn-glycero-3-phosphoethanolamine (n-C18:1) [periplasm] -> 2-Acyl-sn-glycero-3-phosphoethanolamine (n-C18:1) [cytosol]

15. 2-Acyl-sn-glycero-3-phosphoglycerol (n-C12:0) transporter via facilitated diffusion (periplasm) (2AGPG120tipp)
   2-Acyl-sn-glycero-3-phosphoglycerol (n-C12:0) [periplasm] -> 2-Acyl-sn-glycero-3-phosphoglycerol (n-C12:0) [cytosol]

16. 2-Acyl-sn-glycero-3-phosphoglycerol (n-C18:1) transporter via facilitated diffusion (periplasm) (2AGPG181tipp)
   2-Acyl-sn-glycero-3-phosphoglycerol (n-C18:1) [periplasm] -> 2-Acyl-sn-glycero-3-phosphoglycerol (n-C18:1) [cytosol]

17. 3OXOADPt LPAREN pp RPAREN (3OXOADPt_pp)
   H+ [periplasm] + 3-Oxoadipate [periplasm] <-> H+ [cytosol] + 3-Oxoadipate [cytosol]

18. 4 hydroxyphenylacetate transport in via proton symport periplasm (4HOXPACt2pp)
   H+ [periplasm] + 4-Hydroxyphenylacetate [periplasm] -> H+ [cytosol] + 4-Hydroxyphenylacetate [cytosol]
   Genes: WP_062323763.1

19. L-alanine transport in via sodium symport (periplasm) (ALAt4pp)
   L-Alanine [periplasm] + Sodium [periplasm] -> L-Alanine [cytosol] + Sodium [cytosol]
   Genes: WP_089855533.1

20. L-arginine transport via ABC system (periplasm) (ARGabcpp), EC 3.6.3.21
   ATP [cytosol] + H2O [cytosol] + L-Arginine [periplasm] -> ADP [cytosol] + L-Arginine [cytosol] + H+ [cytosol] + Phosphate [cytosol]
   Genes: WP_089853216.1 and WP_089854001.1

21. L-aspartate transport in via proton symport (periplasm) (ASPt2pp)
   L-Aspartate [periplasm] + H+ [periplasm] -> L-Aspartate [cytosol] + H+ [cytosol]
   Genes: WP_062320271.1

22. Butyrate transport via proton symport, reversible (periplasm) (BUTt2rpp)
   Butyrate (n-C4:0) [periplasm] + H+ [periplasm] <-> Butyrate (n-C4:0) [cytosol] + H+ [cytosol]

23. Calcium transport via ABC system (periplasm) (CA2abcpp), EC 3.6.3.8
   ATP [cytosol] + H2O [cytosol] + Calcium [periplasm] -> ADP [cytosol] + Calcium [cytosol] + H+ [cytosol] + Phosphate [cytosol]
   Genes: WP_082394385.1

24. Cellobiose transport via PEPPyr PTS (CELBpts)
   Phosphoenolpyruvate [cytosol] + Cellobiose [extracellular space] -> Pyruvate [cytosol] + 6pgg c [cytosol]
   Genes: (WP_062322066.1 and WP_062323638.1 and WP_062323639.1) or (WP_062319781.1 and WP_062323638.1 and WP_062323639.1 and WP_089852767.1 and WP_089852768.1) or (WP_062322066.1 and WP_062323638.1 and WP_062323639.1 and WP_089852766.1 and WP_089852768.1)

25. CO2 transporter via diffusion (periplasm) (CO2tpp)
   CO2 [periplasm] <-> CO2 [cytosol]
   Genes: none (spontaneous)

26. L-carnitine outward transport (H+ antiport) (CRNt2rpp)
   L-Carnitine [periplasm] + H+ [periplasm] <-> L-Carnitine [cytosol] + H+ [cytosol]

27. Carnitine/butyrobetaine antiporter (periplasm) (CRNt7pp)
   Gamma-butyrobetaine [cytosol] + L-Carnitine [periplasm] -> L-Carnitine [cytosol] + Gamma-butyrobetaine [periplasm]

28. L-cysteine uptake via ABC system (periplasm) (CYSabcpp), EC 3.6.3.21
   ATP [cytosol] + H2O [cytosol] + L-Cysteine [periplasm] -> ADP [cytosol] + L-Cysteine [cytosol] + H+ [cytosol] + Phosphate [cytosol]
   Genes: WP_062321514.1 and WP_082394460.1 and WP_089852914.1

29. D-alanine transport in via proton symport (periplasm) (DALAt2pp)
   D-Alanine [periplasm] + H+ [periplasm] -> D-Alanine [cytosol] + H+ [cytosol]

30. Ethanol reversible transport via diffusion (periplasm) (ETOHtrpp)
   Ethanol [periplasm] <-> Ethanol [cytosol]
   Genes: none (spontaneous)

31. Fatty-acid--CoA ligase (isovalerate transport via vectoral Co-A coupling) (FACOAL50It2pp)
   ATP [cytosol] + Coenzyme A [cytosol] + H+ [periplasm] + 3-Methylbutanoic acid [periplasm] -> AMP [cytosol] + H+ [cytosol] + Diphosphate [cytosol] + Isovaleryl-CoA [cytosol]

32. Fumarate transport via proton symport (3 H) (periplasm) (FUMt2_3pp)
   Fumarate [periplasm] + 3 H+ [periplasm] -> Fumarate [cytosol] + 3 H+ [cytosol]
   Genes: WP_089852861.1

33. Succinate:fumarate antiporter (periplasm) (SUCFUMtpp)
   Succinate [cytosol] + Fumarate [periplasm] <-> Fumarate [cytosol] + Succinate [periplasm]
   Genes: WP_089852861.1

34. L-glutamate transport via proton symport, reversible (periplasm) (GLUt2rpp)
   L-Glutamate [periplasm] + H+ [periplasm] <-> L-Glutamate [cytosol] + H+ [cytosol]
   Genes: WP_062320271.1

35. Glycerol transport via channel (periplasm) (GLYCtpp)
   Glycerol [cytosol] <-> Glycerol [periplasm]
   Genes: none (spontaneous)

36. Glycine transport in via sodium symport (periplasm) (GLYt4pp)
   Glycine [periplasm] + Sodium [periplasm] -> Glycine [cytosol] + Sodium [cytosol]
   Genes: WP_089855533.1

37. H2O transport via diffusion (periplasm) (H2Otpp)
   H2O [periplasm] <-> H2O [cytosol]
   Genes: none (spontaneous)

38. L-lysine transport via ABC system (periplasm) (LYSabcpp), EC 3.6.3.21
   ATP [cytosol] + H2O [cytosol] + L-Lysine [periplasm] -> ADP [cytosol] + H+ [cytosol] + L-Lysine [cytosol] + Phosphate [cytosol]
   Genes: WP_089853216.1 and WP_089854001.1

39. 2-O-alpha-mannosyl-D-glycerate transport via PEP:Pyr PTS (periplasm) (MANGLYCptspp)
   Phosphoenolpyruvate [cytosol] + 2(alpha-D-Mannosyl)-D-glycerate [periplasm] -> 2(alpha-D-Mannosyl-6-phosphate)-D-glycerate [cytosol] + Pyruvate [cytosol]

40. Methanol reversible transport via diffusion (periplasm) (MEOHtrpp)
   Methanol [periplasm] <-> Methanol [cytosol]
   Genes: none (spontaneous)

41. Oxalate:Formate antiporter (periplasm) (OXFOt4pp)
   Formate [cytosol] + Oxalate [periplasm] <-> Oxalate [cytosol] + Formate [periplasm]
   Genes: WP_062323490.1

42. Phosphatidate transport via ABC system (n-C12:0, periplasm) (PA120abcpp)
   ATP [cytosol] + H2O [cytosol] + 1,2-didodecanoyl-sn-glycerol 3-phosphate [cytosol] -> ADP [cytosol] + H+ [cytosol] + Phosphate [cytosol] + 1,2-didodecanoyl-sn-glycerol 3-phosphate [periplasm]
   Genes: WP_062322949.1 or WP_089854265.1

43. Phosphatidate transport via ABC system (n-C14:0, periplasm) (PA140abcpp)
   ATP [cytosol] + H2O [cytosol] + 1,2-ditetradecanoyl-sn-glycerol 3-phosphate [cytosol] -> ADP [cytosol] + H+ [cytosol] + Phosphate [cytosol] + 1,2-ditetradecanoyl-sn-glycerol 3-phosphate [periplasm]
   Genes: WP_062322949.1 or WP_089854265.1

44. Phosphatidate transport via ABC system (n-C14:1, periplasm) (PA141abcpp)
   ATP [cytosol] + H2O [cytosol] + 1,2-ditetradec-7-enoyl-sn-glycerol 3-phosphate [cytosol] -> ADP [cytosol] + H+ [cytosol] + Phosphate [cytosol] + 1,2-ditetradec-7-enoyl-sn-glycerol 3-phosphate [periplasm]
   Genes: WP_062322949.1 or WP_089854265.1

45. Phosphatidate transport via ABC system (n-C16:0, periplasm) (PA160abcpp)
   ATP [cytosol] + H2O [cytosol] + 1,2-dihexadecanoyl-sn-glycerol 3-phosphate [cytosol] -> ADP [cytosol] + H+ [cytosol] + Phosphate [cytosol] + 1,2-dihexadecanoyl-sn-glycerol 3-phosphate [periplasm]
   Genes: WP_062322949.1 or WP_089854265.1

46. Phosphatidate transport via ABC system (n-C16:1, periplasm) (PA161abcpp)
   ATP [cytosol] + H2O [cytosol] + 1,2-dihexadec-9-enoyl-sn-glycerol 3-phosphate [cytosol] -> ADP [cytosol] + H+ [cytosol] + Phosphate [cytosol] + 1,2-dihexadec-9-enoyl-sn-glycerol 3-phosphate [periplasm]
   Genes: WP_062322949.1 or WP_089854265.1

47. Phosphatidate transport via ABC system (n-C18:0, periplasm) (PA180abcpp)
   ATP [cytosol] + H2O [cytosol] + 1,2-dioctadecanoyl-sn-glycerol 3-phosphate [cytosol] -> ADP [cytosol] + H+ [cytosol] + Phosphate [cytosol] + 1,2-dioctadecanoyl-sn-glycerol 3-phosphate [periplasm]
   Genes: WP_062322949.1 or WP_089854265.1

48. Phosphatidate transport via ABC system (n-C18:1, periplasm) (PA181abcpp)
   ATP [cytosol] + H2O [cytosol] + 1,2-dioctadec-11-enoyl-sn-glycerol 3-phosphate [cytosol] -> ADP [cytosol] + H+ [cytosol] + Phosphate [cytosol] + 1,2-dioctadec-11-enoyl-sn-glycerol 3-phosphate [periplasm]
   Genes: WP_062322949.1 or WP_089854265.1

49. Phosphatidylethanolamine transport via ABC system (n-C12:0, periplasm) (PE120abcpp)
   ATP [cytosol] + H2O [cytosol] + Phosphatidylethanolamine (didodecanoyl, n-C12:0) [cytosol] -> ADP [cytosol] + H+ [cytosol] + Phosphate [cytosol] + Phosphatidylethanolamine (didodecanoyl, n-C12:0) [periplasm]
   Genes: WP_062322949.1 or WP_089854265.1 or WP_089854447.1

50. Phosphatidylethanolamine transport via ABC system (n-C14:0, periplasm) (PE140abcpp)
   ATP [cytosol] + H2O [cytosol] + Phosphatidylethanolamine (ditetradecanoyl, n-C14:0) [cytosol] -> ADP [cytosol] + H+ [cytosol] + Phosphate [cytosol] + Phosphatidylethanolamine (ditetradecanoyl, n-C14:0) [periplasm]
   Genes: WP_062322949.1 or WP_089854265.1

51. Phosphatidylethanolamine transport via ABC system (n-C16:0, periplasm) (PE160abcpp)
   ATP [cytosol] + H2O [cytosol] + Phosphatidylethanolamine (dihexadecanoyl, n-C16:0) [cytosol] -> ADP [cytosol] + H+ [cytosol] + Phosphate [cytosol] + Phosphatidylethanolamine (dihexadecanoyl, n-C16:0) [periplasm]
   Genes: WP_062322949.1 or WP_089854265.1 or WP_089854447.1

52. Phosphatidylethanolamine transport via ABC system (n-C18:0, periplasm) (PE180abcpp)
   ATP [cytosol] + H2O [cytosol] + Phosphatidylethanolamine (dioctadecanoyl, n-C18:0) [cytosol] -> ADP [cytosol] + H+ [cytosol] + Phosphate [cytosol] + Phosphatidylethanolamine (dioctadecanoyl, n-C18:0) [periplasm]
   Genes: WP_062322949.1 or WP_089854265.1 or WP_089854447.1

53. Phosphatidylethanolamine transport via ABC system (n-C18:1, periplasm) (PE181abcpp)
   ATP [cytosol] + H2O [cytosol] + Phosphatidylethanolamine (dioctadec-11-enoyl, n-C18:1) [cytosol] -> ADP [cytosol] + H+ [cytosol] + Phosphate [cytosol] + Phosphatidylethanolamine (dioctadec-11-enoyl, n-C18:1) [periplasm]
   Genes: WP_062322949.1 or WP_089854265.1 or WP_089854447.1

54. Phosphatidylglycerophosphate transport via ABC system (n-C12:0, periplasm) (PGP120abcpp)
   ATP [cytosol] + H2O [cytosol] + Phosphatidylglycerophosphate (didodecanoyl, n-C12:0) [cytosol] -> ADP [cytosol] + H+ [cytosol] + Phosphate [cytosol] + Phosphatidylglycerophosphate (didodecanoyl, n-C12:0) [periplasm]
   Genes: WP_062322949.1 or WP_089854265.1 or WP_089854447.1

55. Phosphatidylglycerophosphate transport via ABC system (n-C18:1, periplasm) (PGP181abcpp)
   ATP [cytosol] + H2O [cytosol] + Phosphatidylglycerophosphate (dioctadec-11-enoyl, n-C18:1) [cytosol] -> ADP [cytosol] + H+ [cytosol] + Phosphate [cytosol] + Phosphatidylglycerophosphate (dioctadec-11-enoyl, n-C18:1) [periplasm]
   Genes: WP_062322949.1 or WP_089854265.1 or WP_089854447.1

56. Protoheme transport via ABC system (periplasm) (PHEMEabcpp), EC 3.6.3.41
   ATP [cytosol] + H2O [cytosol] + Protoheme [cytosol] -> ADP [cytosol] + H+ [cytosol] + Phosphate [cytosol] + Protoheme [periplasm]
   Genes: WP_062318992.1 and WP_089852807.1 and WP_089852810.1

57. Na+/Propionate symporter (periplasm) (PPAt4pp)
   Sodium [periplasm] + Propionate (n-C3:0) [periplasm] -> Sodium [cytosol] + Propionate (n-C3:0) [cytosol]

58. 3-phenylpropionate transport via proton symport, reversible (periplasm) (PPPNt2rpp)
   H+ [periplasm] + Phenylpropanoate [periplasm] <-> H+ [cytosol] + Phenylpropanoate [cytosol]
   Genes: WP_089855399.1

59. Putrescine transport via ABC system (periplasm) (PTRCabcpp), EC 3.6.3.31
   ATP [cytosol] + H2O [cytosol] + Putrescine [periplasm] -> ADP [cytosol] + H+ [cytosol] + Phosphate [cytosol] + Putrescine [cytosol]
   Genes: WP_062320278.1

60. D-ribose transport via ABC system (periplasm) (RIBabcpp), EC 3.6.3.17
   ATP [cytosol] + H2O [cytosol] + D-Ribose [periplasm] -> ADP [cytosol] + H+ [cytosol] + Phosphate [cytosol] + D-Ribose [cytosol]
   Genes: WP_089854118.1

61. Sucrose transport via PEP:Pyr  (periplasm) (SUCptspp)
   Phosphoenolpyruvate [cytosol] + Sucrose [periplasm] -> Pyruvate [cytosol] + Sucrose 6-phosphate [cytosol]
   Genes: WP_089852691.1

62. Trehalose transport via PEP:Pyr PTS (periplasm) (TREptspp), EC 2.7.1.69
   Phosphoenolpyruvate [cytosol] + Trehalose [periplasm] -> Pyruvate [cytosol] + Alpha,alpha'-Trehalose 6-phosphate [cytosol]
   Genes: WP_089852745.1

63. D-xylose transport via ABC system (periplasm) (XYLabcpp)
   ATP [cytosol] + H2O [cytosol] + D-Xylose [periplasm] -> ADP [cytosol] + H+ [cytosol] + Phosphate [cytosol] + D-Xylose [cytosol]
   Genes: (WP_062321572.1 and WP_089853095.1 and WP_089854122.1) or (WP_062321572.1 and WP_089854118.1 and WP_089854122.1)

64. L-xylulose transport in via proton symport (periplasm) (XYLUt2pp)
   H+ [periplasm] + L-Xylulose [periplasm] -> H+ [cytosol] + L-Xylulose [cytosol]

65. D-arabinose transport via proton symport (periplasm) (DARBt2rpp)
   H+ [periplasm] + D Arabinose [periplasm] -> H+ [cytosol] + D Arabinose [cytosol]

66. D-arabinose transport via proton antiport (periplasm) (DARBt3ipp)
   H+ [periplasm] + D Arabinose [cytosol] -> H+ [cytosol] + D Arabinose [periplasm]
   Genes: WP_089855507.1

67. Glutathione export via ABC system (cytoplasm to periplasm) (GTHRDabc2pp)
   ATP [cytosol] + Reduced glutathione [cytosol] + H2O [cytosol] -> ADP [cytosol] + H+ [cytosol] + Phosphate [cytosol] + Reduced glutathione [periplasm]
   Genes: WP_089853975.1

68. Reduced glutathione via ABC system (periplasm) (GTHRDabcpp)
   ATP [cytosol] + H2O [cytosol] + Reduced glutathione [periplasm] -> ADP [cytosol] + Reduced glutathione [cytosol] + H+ [cytosol] + Phosphate [cytosol]

Genes: WP_062323763.1, WP_089855533.1, WP_089853216.1, WP_089854001.1, WP_062320271.1, WP_082394385.1, WP_062322066.1, WP_062323638.1, WP_062323639.1, WP_062319781.1, WP_089852767.1, WP_089852768.1, WP_089852766.1, WP_062321514.1, WP_082394460.1, WP_089852914.1, WP_089855507.1, WP_089852861.1, WP_089853975.1, WP_062323490.1, WP_062322949.1, WP_089854265.1, WP_089854447.1, WP_062318992.1, WP_089852807.1, WP_089852810.1, WP_089855399.1, WP_062320278.1, WP_089854118.1, WP_089852691.1, WP_089852745.1, WP_062321572.1, WP_089853095.1, WP_089854122.1